# Fructose and mannose metabolism - Desulfotalea psychrophila
KEGG pathway dps00051
Organism: Desulfotalea psychrophila (Prokaryotes > Bacteria > Thermodesulfobacteriota > Desulfotalea)
Projected from a reference pathway through KEGG orthologs, so not all of it need apply to this organism.
Class: Metabolism > Carbohydrate metabolism

GDP-Man biosynthesis, Fru-6P => GDP-Man (module M01000, complete in this genome):
Step 1: D-Fructose 6-phosphate <=> D-Mannose 6-phosphate. D-Mannose 6-phosphate <=> D-Fructose 6-phosphate (R00772, EC 5.3.1.8). Catalysed by mannose-6-phosphate isomerase: DP2458.
Step 2: D-Mannose 6-phosphate <=> D-Mannose 1-phosphate (R01818, EC 5.4.2.8). Catalysed by phosphomannomutase: DP2925.
Step 3: D-Mannose 1-phosphate => GDP-mannose. GTP + D-Mannose 1-phosphate <=> Diphosphate + GDP-mannose (R00885, EC 2.7.7.13). Catalysed by mannose-1-phosphate guanylyltransferase: DP2941; mannose-1-phosphate guanylyltransferase: DP2926.

GDP-L-Fuc biosynthesis, GDP-Man => GDP-L-Fuc (module M01016, complete in this genome):
Step 1: GDP-mannose => GDP-4-dehydro-6-deoxy-D-mannose. GDP-mannose <=> GDP-4-dehydro-6-deoxy-D-mannose + H2O (R00888, EC 4.2.1.47). Catalysed by GDPmannose 4,6-dehydratase: DP0025.
Step 2: GDP-4-dehydro-6-deoxy-D-mannose => GDP-L-fucose. GDP-L-fucose + NADP+ <=> GDP-4-dehydro-6-deoxy-D-mannose + NADPH + H+ (R05692, EC 1.1.1.271). Catalysed by GDP-L-fucose synthase: DP0023.

Further reactions:
  D-Fructose 6-phosphate => D-Fructose 1,6-bisphosphate. ATP + D-Fructose 6-phosphate <=> ADP + D-Fructose 1,6-bisphosphate (R00756, EC 2.7.1.11). Catalysed by ATP-dependent phosphofructokinase / diphosphate-dependent phosphofructokinase: DP1909.
  D-Fructose 1,6-bisphosphate => D-Fructose 6-phosphate. D-Fructose 1,6-bisphosphate + H2O <=> D-Fructose 6-phosphate + Orthophosphate (R00762, EC 3.1.3.11). Catalysed by fructose-1,6-bisphosphatase III: DP1666.
  D-Fructose 6-phosphate <=> D-Fructose 1,6-bisphosphate. Diphosphate + D-Fructose 6-phosphate <=> Orthophosphate + D-Fructose 1,6-bisphosphate (R00764, EC 2.7.1.90). Catalysed by ATP-dependent phosphofructokinase / diphosphate-dependent phosphofructokinase: DP1909.
  D-Fructose 1,6-bisphosphate <=> D-Glyceraldehyde 3-phosphate. D-Fructose 1,6-bisphosphate <=> Glycerone phosphate + D-Glyceraldehyde 3-phosphate (R01068, EC 4.1.2.13). Catalysed by fructose-bisphosphate aldolase, class II: DP2717; fructose-bisphosphate aldolase / 6-deoxy-5-ketofructose 1-phosphate synthase: DP2457.
  D-Glyceraldehyde 3-phosphate <=> Glycerone phosphate (R01015, EC 5.3.1.1). Catalysed by triosephosphate isomerase (TIM): DP0100, DP0790.
  D-Fructose 1-phosphate <=> Glycerone phosphate + D-Glyceraldehyde (R02568, EC 4.1.2.13). Catalysed by fructose-bisphosphate aldolase, class II: DP2717; fructose-bisphosphate aldolase / 6-deoxy-5-ketofructose 1-phosphate synthase: DP2457.
  D-Allose 6-phosphate <=> D-Allulose 6-phosphate (R09030, EC 5.3.1.6). Catalysed by ribose 5-phosphate isomerase B: DP2787.

Modules complete in this genome:
  GDP-L-Fuc biosynthesis, GDP-Man => GDP-L-Fuc (M01016)
  GDP-Man biosynthesis, Fru-6P => GDP-Man (M01000)
